Organism: Desulfuromonas soudanensis. Proteins placed by automatic annotation (unreviewed entries).

Sub-pathway: L-leucine from 3-methyl-2-oxobutanoate
Step 1 of 4: 2-isopropylmalate synthase (EC 2.3.3.13). Genes: leuA (DSOUD_1345, A0A0M4DGR3)
  3-methyl-2-oxobutanoate + acetyl-CoA + H2O = (2S)-2-isopropylmalate + CoA + H(+) [RHEA:21524]
Step 2 of 4: 3-isopropylmalate dehydratase (EC 4.2.1.33). Genes: leuD (DSOUD_1347, A0A0M4CZV3)
  (2R,3S)-3-isopropylmalate = (2S)-2-isopropylmalate [RHEA:32287]
Step 3 of 4: 3-isopropylmalate dehydrogenase (EC 1.1.1.85). Genes: leuB (DSOUD_1350, A0A0M4D8P3)
  (2R,3S)-3-isopropylmalate + NAD(+) = 4-methyl-2-oxopentanoate + CO2 + NADH [RHEA:32271]
Step 4 of 4: branched-chain-amino-acid transaminase (EC 2.6.1.42). Genes: ilvE (DSOUD_3094, A0A0M3QGE1)
  L-isoleucine + 2-oxoglutarate = (S)-3-methyl-2-oxopentanoate + L-glutamate [RHEA:24801]
  L-leucine + 2-oxoglutarate = 4-methyl-2-oxopentanoate + L-glutamate [RHEA:18321]
  L-valine + 2-oxoglutarate = 3-methyl-2-oxobutanoate + L-glutamate [RHEA:24813]

Pathway: L-leucine biosynthesis (amino-acid biosynthesis) in Desulfuromonas soudanensis.
